One subsystem of EMBL GEMs Flavobacterium rivuli WB 3 3 2 DSM 21788, a genome-scale metabolic model of Flavobacterium rivuli WB 3 3 2 DSM 21788: 9 reactions and 5 genes.
The model file names no subsystems; reactions are grouped by the subsystem or pathway that their identifiers have in BiGG, VMH, KEGG or MetaCyc, so a group may be only a fragment of its pathway.

reaction | equation | compartment | EC | gene rule | PMID
Dihydroxy acid dehydratase  2 3 dihydroxy 3 methylpentanoate | (R)-2,3-Dihydroxy-3-methylpentanoate => H2O + R 2 Oxo 3 methylpentanoate | cytosol | - | - | -
Isoleucine dehydrogenase | H2O + L-Isoleucine + Nicotinamide adenine dinucleotide <=> H+ + Nicotinamide adenine dinucleotide - reduced + Ammonium + R 2 Oxo 3 methylpentanoate | cytosol | 1.4.1.20, 1.4.1.9 | WP_020211594.1 | -
Imidazole glycerol 3 phosphate synthase | L-Glutamine + 5-[(5-phospho-1-deoxyribulos-1-ylamino)methylideneamino]-1-(5-phosphoribosyl)imidazole-4-carboxamide => 5-Amino-1-(5-Phospho-D-ribosyl)imidazole-4-carboxamide + D-erythro-1-(Imidazol-4-yl)glycerol 3-phosphate + L-Glutamate + 2 H+ | cytosol | 2.4.2.-, 4.1.3.-, 4.3.2. | WP_020211741.1 | -
Imidazolonepropionase | H2O + 4-Imidazolone-5-propanoate => N-Formimidoyl-L-glutamate | cytosol | 3.5.2, 3.5.2.7 | WP_020211643.1 | -
Methylmalonate semialdehyde dehydrogenase  acylating | Coenzyme A + Nicotinamide adenine dinucleotide + S Methylmalonate semialdehyde => CO2 + Nicotinamide adenine dinucleotide - reduced + Propanoyl-CoA | cytosol | - | - | -
O succinylhomoserine lyase  methanethiol | O-Succinyl-L-homoserine + Methanethiol => H+ + L-Methionine + Succinate | cytosol | 4.2.99.9 | - | -
L methionine S oxide reductase  H2O2 | Hydrogen peroxide + L-Methionine => H2O + L Methionine S oxide | cytosol | - | WP_020212579.1 | -
L methionine S oxide reductase  trdrd | Reduced thioredoxin + L Methionine S oxide => H2O + L-Methionine + Oxidized thioredoxin | cytosol | 1.8.4.13, 1.8.4.14 | WP_020212579.1 | -
Tryptophanase  L cysteine | L-Cysteine + H2O => H+ + Hydrogen sulfide + Ammonium + Pyruvate | cytosol | 4.4.1.1, 4.4.1.28, 4.4.1.8 | WP_020213859.1 | -

Subsystem: Amino acids and related molecules